MapMan bin: Protein homeostasis > proteolysis > serine-type peptidase activities > mitochondrion Clp-type protease complex > proteolytic component ClpP2
Species: Glycine max
Database: MapMan bin assignment (MapMan store resource 533)
Identifier: 19.4.2.8.1
Parent bin: Protein homeostasis > proteolysis > serine-type peptidase activities > mitochondrion Clp-type protease complex

Genes assigned to this bin (2):
- LOC100793679 (ATP-dependent Clp protease proteolytic subunit-related protein 2, chloroplastic)
- LOC100800113 (ATP-dependent Clp protease proteolytic subunit-related protein 2, chloroplastic)
